Lipoprotein biosynthesis (diacylglyceryl transfer) in Psychrobacillus psychrotolerans

Class: Protein modification. Proteins placed by automatic annotation (unreviewed entries).

Member: phosphatidylglycerol--prolipoprotein diacylglyceryl transferase (EC 2.5.1.145). Genes: lgt (SAMN05421670_2959, A0A1I5ZXT2)
  L-cysteinyl-[prolipoprotein] + a 1,2-diacyl-sn-glycero-3-phospho-(1'-sn-glycerol) = an S-1,2-diacyl-sn-glyceryl-L-cysteinyl-[prolipoprotein] + sn-glycerol 1-phosphate + H(+) [RHEA:56712]
